Chorismate biosynthesis in Corynebacterium lowii

Class: Metabolic intermediate biosynthesis. Proteins placed by automatic annotation (unreviewed entries).

Sub-pathway: chorismate from D-erythrose 4-phosphate and phosphoenolpyruvate
Step 1 of 7: 3-deoxy-7-phosphoheptulonate synthase (EC 2.5.1.54). Genes: aroG (Clow_00982, A0A0Q0YWM3)
  D-erythrose 4-phosphate + phosphoenolpyruvate + H2O = 7-phospho-2-dehydro-3-deoxy-D-arabino-heptonate + phosphate [RHEA:14717]
Step 2 of 7: 3-dehydroquinate synthase (EC 4.2.3.4). Genes: aroB (Clow_01978, A0A0Q1AGQ9)
  7-phospho-2-dehydro-3-deoxy-D-arabino-heptonate = 3-dehydroquinate + phosphate [RHEA:21968]
Step 3 of 7: 3-dehydroquinate dehydratase (EC 4.2.1.10). Genes: aroQ (Clow_01977, A0A0Q0UD45)
  3-dehydroquinate = 3-dehydroshikimate + H2O [RHEA:21096]
Step 5 of 7: shikimate kinase (EC 2.7.1.71). Genes: aroK (Clow_01979, A0A0Q0U205)
  shikimate + ATP = 3-phosphoshikimate + ADP + H(+) [RHEA:13121]
Step 6 of 7: 3-phosphoshikimate 1-carboxyvinyltransferase (EC 2.5.1.19). Genes: aroA (Clow_00616, A0A0Q0ZBZ3)
  3-phosphoshikimate + phosphoenolpyruvate = 5-O-(1-carboxyvinyl)-3-phosphoshikimate + phosphate [RHEA:21256]
Step 7 of 7: chorismate synthase (EC 4.2.3.5). Genes: aroC (Clow_01980, A0A0Q0UGV0)
  5-O-(1-carboxyvinyl)-3-phosphoshikimate = chorismate + phosphate [RHEA:21020]
